Organism: Zea mays CML69
Source: MaizeGDB_E2P2_CML69 E2P2 pathway table (computationally predicted pathway/genome database)

Steps:
1. protoheme + 3 dioxygen + 6 reduced ferredoxin [iron-sulfur] cluster + 8 H+ => biliverdin-IX-α + Fe2+ + carbon monoxide + 6 oxidized ferredoxin [iron-sulfur] cluster + 3 H2O (EC 1.14.15.20)
   no enzyme is linked to this step in the database
2. biliverdin-IX-α + 2 reduced ferredoxin [iron-sulfur] cluster + 2 H+ => (3Z)-phytochromobilin + 2 oxidized ferredoxin [iron-sulfur] cluster (EC 1.3.7.4)
   enzyme: phytochromobilin:ferredoxin oxidoreductase, encoded by Zm00020ab368250
3. (3Z)-phytochromobilin => (3E)-phytochromobilin (EC 5.2.1)
   no enzyme is linked to this step in the database

Genes (1): Zm00020ab368250

The pathway described above is: phytochromobilin biosynthesis

Identifier: PWY-7170
Pathway class: Cofactor, Carrier, and Vitamin Biosynthesis
Linked pathways: protoheme -> heme b biosynthesis I (aerobic)
Evidence in the reference record: experimental
References: PMID 16428602

Summary (from the reference record of this pathway):
Phytochromes are photoreceptors that respond to red and far-red light in photosynthetic organisms. Phytochromes are dimeric proteins with each monomer covalently attached with a bilin chromophore [PMID 16387836, 20534495]. The plant bilin chromophore (3E)-phytochromobilin is synthesized from heme in the chloroplast. The assembly of phytochrome occurs in the cytoplasm. The committed step in phytochromobilin biosynthesis is catalyzed by heme oxygenase (HO). Although HOs with other regiospecificities were known from bacteria and insects, the Arabidopsis HOs were shown to only produce biliverdin (BV) IXalpha isomer from heme [PMID 19860740]. BV is subsequently reduced in plants to (3Z)- and (3E)-phytochromobilin [PMID 7744741]. It's not clear whether the isomerization of (3Z) to (3E)-phytochromobilin is enzyme catalyzed or spontaneous. Different BV reductases with unique double bond specificities found in different organisms divert BV to distinct end products, such as bilirubin in mammals, phycocyanobilin and phycoerythrobilin in cyanobacteria and red algae, and phytochromobilin in plants and green algae [PMID 11283349].
